homoserine biosynthesis

Organism: Brachypodium distachyon
Source: BrachyCyc Gramene table (computationally predicted pathway/genome database)

Identifier: HOMOSERSYN-PWY
Pathway class: Other Amino Acid Biosynthesis
Linked pathways: L-homoserine -> L-methionine biosynthesis I -> threonine biosynthesis from homoserine; L-homoserine -> threonine biosynthesis from homoserine -> L-methionine biosynthesis I; L-aspartate -> aspartate biosynthesis
Evidence in the reference record: experimental

Summary (from the reference record of this pathway):
General Background: The amino-acid L-aspartate is central to the synthesis of several other amino-acids (see superpathway of lysine, threonine and methionine biosynthesis II), amongst those are L-threonine and L-methionine. Both of these compounds are synthesized from L-homoserine via O-phospho-L-homoserine. The pathway presented here shows the conversion of L-aspartate into O-phospho-L-homoserine. Although this pathway is composed of three catalytic steps, in bacteria and plant, the first (EC 2.7.2.4) and third (EC 1.1.1.3) of these steps are catalyzed by a multifunctional enzyme [PMID 16216875].

Reactions in order:
1. L-aspartate + ATP => L-aspartyl-4-phosphate + ADP (EC 2.7.2.4; ASPARTATEKIN-RXN)
   enzyme: unnamed (annotated "cellular amino acid metabolic process"), encoded by BRADI4G43920
   enzyme: unnamed (annotated "aspartate family amino acid biosynthetic process"), encoded by BRADI3G22387, BRADI4G27450
   enzyme: amino acid binding, encoded by BRADI1G01800, BRADI2G59490
2. L-aspartyl-4-phosphate + NADPH + H+ <=> L-aspartate 4-semialdehyde + phosphate + NADP+ (EC 1.2.1.11; ASPARTATE-SEMIALDEHYDE-DEHYDROGENASE-RXN)
   enzyme: unnamed (annotated "threonine biosynthetic process"), encoded by BRADI1G07910
3. L-aspartate 4-semialdehyde + NAD(P)H + H+ => L-homoserine + NAD(P)+ (EC 1.1.1.3; HOMOSERDEHYDROG-RXN)
   enzyme: unnamed (annotated "cellular amino acid metabolic process"), encoded by BRADI4G43920
   enzyme: unnamed (annotated "aspartate family amino acid biosynthetic process"), encoded by BRADI3G22387, BRADI4G27450

Genes (6): BRADI4G43920, BRADI3G22387, BRADI1G01800, BRADI4G27450, BRADI2G59490, BRADI1G07910
